Organism: Pisolithus tinctorius Marx 270. Proteins placed by automatic annotation (unreviewed entries).

Sub-pathway: S-methyl-5-thio-alpha-D-ribose 1-phosphate from S-methyl-5'-thioadenosine (phosphorylase route)
Step 1 of 1: S-methyl-5'-thioadenosine phosphorylase (EC 2.4.2.28). Genes: M404DRAFT_441144 (A0A0C3P166)
  S-methyl-5'-thioadenosine + phosphate = 5-(methylsulfanyl)-alpha-D-ribose 1-phosphate + adenine [RHEA:11852]

Sub-pathway: L-methionine from S-methyl-5-thio-alpha-D-ribose 1-phosphate
Step 1 of 6: S-methyl-5-thioribose-1-phosphate isomerase (EC 5.3.1.23). Genes: MRI1 (M404DRAFT_1000536, A0A0C3P9C5)
  5-(methylsulfanyl)-alpha-D-ribose 1-phosphate = 5-(methylsulfanyl)-D-ribulose 1-phosphate [RHEA:19989]
Step 2 of 6: methylthioribulose 1-phosphate dehydratase (EC 4.2.1.109). Genes: MDE1 (M404DRAFT_1003520, A0A0C3P0G4)
  5-(methylsulfanyl)-D-ribulose 1-phosphate = 5-methylsulfanyl-2,3-dioxopentyl phosphate + H2O [RHEA:15549]
Step 5 of 6: acireductone dioxygenase (Fe(2+)-requiring) (EC 1.13.11.54); acireductone dioxygenase (Ni(2+)-requiring) (EC 1.13.11.53). Genes: ADI1 (M404DRAFT_17138, A0A0C3NHB7)
  1,2-dihydroxy-5-(methylsulfanyl)pent-1-en-3-one + O2 = 4-methylsulfanyl-2-oxobutanoate + formate + 2 H(+) [RHEA:24504]
  1,2-dihydroxy-5-(methylsulfanyl)pent-1-en-3-one + O2 = 3-(methylsulfanyl)propanoate + CO + formate + 2 H(+) [RHEA:14161]

Pathway: L-methionine biosynthesis via salvage pathway (amino-acid biosynthesis) in Pisolithus tinctorius Marx 270.
